Organism: Idiomarina fontislapidosi. Proteins placed by automatic annotation (unreviewed entries).

Sub-pathway: 1-deoxy-D-xylulose 5-phosphate from D-glyceraldehyde 3-phosphate and pyruvate
Step 1 of 1: 1-deoxy-D-xylulose-5-phosphate synthase (EC 2.2.1.7). Genes: dxs (CWE25_06165, A0A432Y8E4)
  D-glyceraldehyde 3-phosphate + pyruvate + H(+) = 1-deoxy-D-xylulose 5-phosphate + CO2 [RHEA:12605]

Pathway: 1-deoxy-D-xylulose 5-phosphate biosynthesis (metabolic intermediate biosynthesis) in Idiomarina fontislapidosi.
